# Pbx1
Organism: Mus musculus (translated from human by orthology)
Modification: phosphorylation
Evidence: text mining, prediction, high-throughput screens or automatic expansion of pathway diagrams; not curated as such by hand; the effect may be indirect
Protein name: Pre-B-cell leukemia transcription factor 1

Proteins and sites reported downstream:
- Phb1: Tyr259 [REACH; PMID 32169072]